# KEGG_ADENOSINE_KINASE

Organism: Populus trichocarpa
Source: PlantGSEA

adenosine kinase

Genes (2):
Potri.008G038100, Potri.010G224300
